Selenocompound metabolism - Solitalea lacus
KEGG pathway slas00450
Organism: Solitalea lacus (Prokaryotes > Bacteria > Bacteroidota > Solitalea)
Genes are placed on KEGG's reference pathway by orthology. The organism may not use every step.
Class: Metabolism > Metabolism of other amino acids

Reactions:
* L-Selenocysteine => L-Alanine + Hydrogen selenide. L-Selenocysteine + Reduced acceptor <=> Hydrogen selenide + L-Alanine + Acceptor (R03599, EC 4.4.1.16). Catalysed by cysteine desulfurase / selenocysteine lyase: L2B55_08890.
* Selenate => Adenylyl selenate. ATP + Selenate <=> Diphosphate + Adenylyl selenate (R04929, EC 2.7.7.4). Catalysed by sulfate adenylyltransferase subunit 1: L2B55_12760; sulfate adenylyltransferase subunit 2: cysD (L2B55_12765).
* L-Selenocysteine => L-Selenocystathionine. O-Phosphorylhomoserine + L-Selenocysteine <=> L-Selenocystathionine + Orthophosphate (R04944, EC 2.5.1.48). Catalysed by cystathionine gamma-synthase: L2B55_11040.
* L-Selenocystathionine => Selenohomocysteine. L-Selenocystathionine + H2O <=> Selenohomocysteine + Ammonia + Pyruvate (R04941, EC 4.4.1.13). Catalysed by cysteine-S-conjugate beta-lyase: L2B55_11960.
* Selenohomocysteine => L-Selenomethionine. Selenohomocysteine + 5-Methyltetrahydropteroyltri-L-glutamate <=> L-Selenomethionine + Tetrahydropteroyltri-L-glutamate (R09365, EC 2.1.1.13). Catalysed by 5-methyltetrahydrofolate--homocysteine methyltransferase: metH (L2B55_17295).
* L-Selenomethionine => Selenomethionyl-tRNA(Met). ATP + L-Selenomethionine + tRNA(Met) <=> AMP + Diphosphate + Selenomethionyl-tRNA(Met) (R04773, EC 6.1.1.10). Catalysed by methionyl-tRNA synthetase: metG (L2B55_00630).
* L-Selenocysteine => L-Selenocystathionine. O-Succinyl-L-homoserine + L-Selenocysteine <=> L-Selenocystathionine + Succinate (R04946, EC 2.5.1.48). Catalysed by cystathionine gamma-synthase: L2B55_11040.
* Selenite => Hydrogen selenide. Hydrogen selenide + 3 NADP+ + 3 H2O <=> Selenite + 3 NADPH + 5 H+ (R03596, EC 1.8.1.9). Catalysed by thioredoxin reductase (NADPH): trxB (L2B55_08415).
* Methylselenic acid => Methaneselenol. 2 NADPH + 2 H+ + Methylselenic acid <=> 2 NADP+ + 2 H2O + Methaneselenol (R09372, EC 1.8.1.9). Catalysed by thioredoxin reductase (NADPH): trxB.
